Pentose phosphate pathway in Gemmobacter megaterium

Class: Carbohydrate degradation. Proteins placed by automatic annotation (unreviewed entries).

Sub-pathway: D-ribose 5-phosphate from D-ribulose 5-phosphate (non-oxidative stage)
Step 1 of 1: ribose-5-phosphate isomerase (EC 5.3.1.6). Genes: rpiA (SAMN05421774_102748, A0A1N7MK52)
  aldehydo-D-ribose 5-phosphate = D-ribulose 5-phosphate [RHEA:14657]

Sub-pathway: D-glyceraldehyde 3-phosphate and beta-D-fructose 6-phosphate from D-ribose 5-phosphate and D-xylulose 5-phosphate (non-oxidative stage)
Step 2 of 3: transaldolase (EC 2.2.1.2). Genes: tal (SAMN05421774_101208, A0A1N7K3Y0)
  D-sedoheptulose 7-phosphate + D-glyceraldehyde 3-phosphate = D-erythrose 4-phosphate + beta-D-fructose 6-phosphate [RHEA:17053]

Sub-pathway: D-ribulose 5-phosphate from D-glucose 6-phosphate (oxidative stage)
Step 1 of 3: glucose-6-phosphate dehydrogenase (NADP(+)) (EC 1.1.1.49); glucose-6-phosphate dehydrogenase [NAD(P)(+)] (EC 1.1.1.363). Genes: zwf (SAMN05421774_10576, A0A1N7P9R0)
  D-glucose 6-phosphate + NADP(+) = 6-phospho-D-glucono-1,5-lactone + NADPH + H(+) [RHEA:15841]
Step 2 of 3: 6-phosphogluconolactonase (EC 3.1.1.31). Genes: pgl (SAMN05421774_10575, A0A1N7P9Q0)
  6-phospho-D-glucono-1,5-lactone + H2O = 6-phospho-D-gluconate + H(+) [RHEA:12556]
